Terpenoid backbone biosynthesis in Pyrobaculum islandicum DSM 4184
Subsystem of KBase model GCF_000015205.1, a genome-scale metabolic model of Pyrobaculum islandicum DSM 4184. It holds 10 reactions and 3 genes.
The model file names no subsystems; reactions are grouped by the subsystem or pathway that their identifiers have in BiGG, VMH, KEGG or MetaCyc, so a group may be only a fragment of its pathway.

reaction | equation | compartment | EC | gene rule | PMID
(R)-Mevalonate:NADP+ oxidoreductase (CoA acylating) | 2 NADPH + 2 H+ + HMG-CoA -> 2 NADP + CoA + Mevalonic acid | cytosol | 1.1.1.34 | - | -
ATP:(R)-mevalonate 5-phosphotransferase | ATP + Mevalonic acid <-> ADP + H+ + 5-phosphomevalonate | cytosol | 2.7.1.36 | mvk | -
ATP:(R)-5-phosphomevalonate phosphotransferase | ATP + H+ + 5-phosphomevalonate -> ADP + 5-diphosphomevalonate | cytosol | 2.7.4.2 | - | -
ATP:(R)-5-diphosphomevalonate carboxy-lyase (adding ATP; isopentenyl-diphosphate-forming) | ATP + 5-diphosphomevalonate -> ADP + Phosphate + CO2 + Isopentenyldiphosphate | cytosol | 4.1.1.33 | - | -
trans,trans-Farnesyl-diphosphate:isopentenyl-diphosphate farnesyltranstransferase | Isopentenyldiphosphate + Farnesyldiphosphate -> PPi + H+ + Geranylgeranyl diphosphate | cytosol | 2.5.1.29 | PISL_RS06195 | -
Isopentenyl-diphosphate delta3-delta2-isomerase | Isopentenyldiphosphate <-> DMAPP | cytosol | 5.3.3.2 | fni | -
Dimethylallyl-diphosphate:isopentenyl-diphosphate | Isopentenyldiphosphate + DMAPP -> PPi + H+ + Geranyldiphosphate | cytosol | 2.5.1.1 | PISL_RS06195 | -
Geranyl-diphosphate:isopentenyl-diphosphate geranyltrans-transferase | Isopentenyldiphosphate + Geranyldiphosphate -> PPi + H+ + Farnesyldiphosphate | cytosol | 2.5.1.10 | PISL_RS06195 | -
(2E,6E)-farnesyl-diphosphate:isopentenyl-diphosphate farnesyltranstransferase (adding 3 isopentenyl units) | 3 Isopentenyldiphosphate + Farnesyldiphosphate -> 3 PPi + 3 H+ + all-trans-Hexaprenyl diphosphate | cytosol | 2.5.1.83 | - | -
Undecaprenyl diphosphate synthase | 8 Isopentenyldiphosphate + Farnesyldiphosphate -> 8 PPi + 8 H+ + Bactoprenyl diphosphate | cytosol | 2.5.1.31 | - | -